Pathway: Folate biosynthesis - Turicibacter faecis
KEGG pathway tfc00790
Organism: Turicibacter faecis (Prokaryotes > Bacteria > other Bacillota > Turicibacter)
The steps and any description are KEGG's general ones. This genome's genes are matched to them by orthology.
Only part of this genome's gene assignments is listed here.
Class: Metabolism > Metabolism of cofactors and vitamins

[PreQ1 biosynthesis, GTP => 7-Aminomethyl-7-deazaguanine (module M00988, complete in this genome)]
Step 1: GTP => Formamidopyrimidine nucleoside triphosphate. GTP + H2O <=> Formamidopyrimidine nucleoside triphosphate (R00428, EC 3.5.4.16). Catalysed by GTP cyclohydrolase IA: folE_1 (T23_05530), folE_2 (T23_11020).
Step 2: Formamidopyrimidine nucleoside triphosphate => 2,5-Diaminopyrimidine nucleoside triphosphate. Formamidopyrimidine nucleoside triphosphate + H2O <=> 2,5-Diaminopyrimidine nucleoside triphosphate + Formate (R05046, EC 3.5.4.16). Catalysed by GTP cyclohydrolase IA: folE_1, folE_2.
Step 3: 2,5-Diaminopyrimidine nucleoside triphosphate <=> 2,5-Diamino-6-(5'-triphosphoryl-3',4'-trihydroxy-2'-oxopentyl)-amino-4-oxopyrimidine (R05048, EC 3.5.4.16). Catalysed by GTP cyclohydrolase IA: folE_1, folE_2.
Step 4: 2,5-Diamino-6-(5'-triphosphoryl-3',4'-trihydroxy-2'-oxopentyl)-amino-4-oxopyrimidine => 7,8-Dihydroneopterin 3'-triphosphate. 7,8-Dihydroneopterin 3'-triphosphate + H2O <=> 2,5-Diamino-6-(5'-triphosphoryl-3',4'-trihydroxy-2'-oxopentyl)-amino-4-oxopyrimidine (R04639, EC 3.5.4.16). Catalysed by GTP cyclohydrolase IA: folE_1, folE_2.
Step 5: 7,8-Dihydroneopterin 3'-triphosphate => 6-Carboxy-5,6,7,8-tetrahydropterin. 7,8-Dihydroneopterin 3'-triphosphate + H2O <=> 6-Carboxy-5,6,7,8-tetrahydropterin + Acetaldehyde + Triphosphate (R09959, EC 4.1.2.50). Catalysed by 6-pyruvoyltetrahydropterin/6-carboxytetrahydropterin synthase: T23_11040.
Step 6: 6-Carboxy-5,6,7,8-tetrahydropterin => 7-Carboxy-7-carbaguanine. 6-Carboxy-5,6,7,8-tetrahydropterin <=> 7-Carboxy-7-carbaguanine + Ammonia (R10002, EC 4.3.99.3). Catalysed by 7-carboxy-7-deazaguanine synthase: queE (T23_11030).
Step 7: 7-Carboxy-7-carbaguanine => 7-Cyano-7-carbaguanine. 2 ATP + Ammonia + 7-Carboxy-7-carbaguanine <=> 2 AMP + 2 Diphosphate + 7-Cyano-7-carbaguanine (R09978, EC 6.3.4.20). Catalysed by 7-cyano-7-deazaguanine synthase: queC (T23_11010).
Step 8: 7-Cyano-7-carbaguanine => 7-Aminomethyl-7-carbaguanine. 7-Aminomethyl-7-carbaguanine + 2 NADP+ <=> 7-Cyano-7-carbaguanine + 2 NADPH + 2 H+ (R07605, EC 1.7.1.13). Catalysed by 7-cyano-7-deazaguanine reductase: queF (T23_11000).

[Tetrahydrofolate biosynthesis, GTP => THF (module M00126, partly present)]
Step 1: GTP => Formamidopyrimidine nucleoside triphosphate. Reaction R00428 (folE_1, folE_2), as in step 1 of module M00988.
Step 2: Formamidopyrimidine nucleoside triphosphate => 2,5-Diaminopyrimidine nucleoside triphosphate. Reaction R05046 (folE_1, folE_2), as in step 2 of module M00988.
Step 3: 2,5-Diaminopyrimidine nucleoside triphosphate => 2,5-Diamino-6-(5'-triphosphoryl-3',4'-trihydroxy-2'-oxopentyl)-amino-4-oxopyrimidine. Reaction R05048 (folE_1, folE_2), as in step 3 of module M00988.
Step 4: 2,5-Diamino-6-(5'-triphosphoryl-3',4'-trihydroxy-2'-oxopentyl)-amino-4-oxopyrimidine => 7,8-Dihydroneopterin 3'-triphosphate. Reaction R04639 (folE_1, folE_2), as in step 4 of module M00988.
Step 5: 7,8-Dihydroneopterin 3'-triphosphate => Dihydroneopterin phosphate. Reaction R04638.
Step 6: Dihydroneopterin phosphate => 7,8-Dihydroneopterin. Reaction R04621.
Step 7: 7,8-Dihydroneopterin => 6-(Hydroxymethyl)-7,8-dihydropterin. 7,8-Dihydroneopterin <=> Glycolaldehyde + 6-(Hydroxymethyl)-7,8-dihydropterin (R03504, EC 4.1.2.25). Catalysed by 7,8-dihydroneopterin aldolase/epimerase/oxygenase: T23_19650.
Step 8: 6-(Hydroxymethyl)-7,8-dihydropterin => 6-Hydroxymethyl-7,8-dihydropterin diphosphate. ATP + 6-(Hydroxymethyl)-7,8-dihydropterin <=> AMP + 6-Hydroxymethyl-7,8-dihydropterin diphosphate (R03503, EC 2.7.6.3). Catalysed by 2-amino-4-hydroxy-6-hydroxymethyldihydropteridine diphosphokinase: folK (T23_19640).
Step 9: From the product of step 7: 6-(Hydroxymethyl)-7,8-dihydropterin => Dihydropteroate. 6-(Hydroxymethyl)-7,8-dihydropterin + 4-Aminobenzoate <=> Dihydropteroate + H2O (R03066, EC 2.5.1.15). Catalysed by dihydropteroate synthase: T23_19660.
Step 10: From the product of step 8: 6-Hydroxymethyl-7,8-dihydropterin diphosphate => Dihydropteroate. 6-Hydroxymethyl-7,8-dihydropterin diphosphate + 4-Aminobenzoate <=> Diphosphate + Dihydropteroate (R03067, EC 2.5.1.15). Catalysed by dihydropteroate synthase: T23_19660.
Step 11: Dihydropteroate => Dihydrofolate. ATP + Dihydropteroate + L-Glutamate <=> ADP + Orthophosphate + Dihydrofolate (R02237, EC 6.3.2.12, 6.3.2.17). Catalysed by dihydrofolate synthase / folylpolyglutamate synthase: folC (T23_15480).
Step 12: Dihydrofolate <=> Tetrahydrofolate. Tetrahydrofolate + NAD+ <=> Dihydrofolate + NADH + H+ (R00936, EC 1.5.1.3). Catalysed by dihydrofolate reductase: folA (T23_14620). Alternatively: Tetrahydrofolate + NADP+ <=> Dihydrofolate + NADPH + H+ (R00939, EC 1.5.1.3). Catalysed by dihydrofolate reductase: folA.

[Further reactions]
- 7,8-Dihydroneopterin 3'-triphosphate => 6-Pyruvoyltetrahydropterin. 7,8-Dihydroneopterin 3'-triphosphate <=> 6-Pyruvoyltetrahydropterin + Triphosphate (R04286, EC 4.2.3.12). Catalysed by 6-pyruvoyltetrahydropterin/6-carboxytetrahydropterin synthase: T23_11040.
- 7,8-Dihydroneopterin => 7,8-Dihydroxanthopterin. 7,8-Dihydroneopterin + Oxygen <=> 7,8-Dihydroxanthopterin + Formate + Glycolaldehyde (R11037, EC 1.13.11.81). Catalysed by 7,8-dihydroneopterin aldolase/epimerase/oxygenase: T23_19650.
- 7,8-Dihydroneopterin <=> 7,8-Dihydromonapterin (R11073, EC 5.1.99.8). Catalysed by 7,8-dihydroneopterin aldolase/epimerase/oxygenase: T23_19650.
- Dihydrofolate <=> Folate. Dihydrofolate + NAD+ <=> Folate + NADH + H+ (R02235, EC 1.5.1.3). Catalysed by dihydrofolate reductase: folA.
- Folate => Tetrahydrofolate. Tetrahydrofolate + 2 NAD+ <=> Folate + 2 NADH + 2 H+ (R00937, EC 1.5.1.3). Catalysed by dihydrofolate reductase: folA.
- Tetrahydrofolate <=> THF-L-glutamate. ATP + Tetrahydrofolate + L-Glutamate <=> ADP + Orthophosphate + THF-L-glutamate (R00942, EC 6.3.2.17). Catalysed by dihydrofolate synthase / folylpolyglutamate synthase: folC.
- Folate => Tetrahydrofolate. Tetrahydrofolate + 2 NADP+ <=> Folate + 2 NADPH + 2 H+ (R00940, EC 1.5.1.3). Catalysed by dihydrofolate reductase: folA.
- Dihydrofolate <=> Folate. Dihydrofolate + NADP+ <=> Folate + NADPH + H+ (R02236, EC 1.5.1.3). Catalysed by dihydrofolate reductase: folA.
- 7,8-Dihydrobiopterin => Tetrahydrobiopterin. Tetrahydrobiopterin + NADP+ <=> 7,8-Dihydrobiopterin + NADPH + H+ (R11765, EC 1.5.1.3). Catalysed by dihydrofolate reductase: folA.
- THF-polyglutamate <=> THF-polyglutamate. ATP + THF-polyglutamate(n) + L-Glutamate <=> ADP + Orthophosphate + THF-polyglutamate(n+1) (R04241, EC 6.3.2.17). Catalysed by dihydrofolate synthase / folylpolyglutamate synthase: folC.

[Modules complete in this genome]
- PreQ1 biosynthesis, GTP => 7-Aminomethyl-7-deazaguanine (M00988)
